Pathway: Drug metabolism - other enzymes - Macrobrachium nipponense (oriental river prawn)
KEGG pathway mnz00983
Organism: Macrobrachium nipponense (oriental river prawn) (Eukaryotes > Animals > other Arthropods > Crustaceans)
Derived from the reference map by orthology, which does not show that the pathway is active here.
Class: Metabolism > Xenobiotics biodegradation and metabolism

Reactions:
- 5'-Deoxy-5-fluorocytidine => Doxifluridine (JP19/INN). 5'-Deoxy-5-fluorocytidine + H2O <=> 5'-Deoxy-5-fluorouridine + Ammonia (R08221, EC 3.5.4.5). Catalysed by cytidine deaminase: 135208491.
- Doxifluridine (JP19/INN) => Fluorouracil (JP19/USP/INN). 5'-Deoxy-5-fluorouridine + Orthophosphate <=> 5-FU + 5-Deoxyribose-1-phosphate (R08222, EC 2.4.2.4). Catalysed by thymidine phosphorylase: 135198684.
- Fluorouracil (JP19/USP/INN) => 5,6-Dihydro-5-fluorouracil. 5-FU + NADPH + H+ <=> 5,6-Dihydro-5-fluorouracil + NADP+ (R08226, EC 1.3.1.2). Catalysed by dihydropyrimidine dehydrogenase (NADP+): su(r) (135217295).
- 5,6-Dihydro-5-fluorouracil => alpha-Fluoro-beta-ureidopropionic acid. 5,6-Dihydro-5-fluorouracil + H2O <=> alpha-Fluoro-beta-ureidopropionic acid (R08227, EC 3.5.2.2). Catalysed by dihydropyrimidinase: CRMP (135206083).
- alpha-Fluoro-beta-ureidopropionic acid => alpha-Fluoro-beta-alanine. alpha-Fluoro-beta-ureidopropionic acid + H2O <=> alpha-Fluoro-beta-alanine + CO2 + Ammonia (R08228, EC 3.5.1.6). Catalysed by beta-ureidopropionase: 135201727.
- Fluorouracil (JP19/USP/INN) <=> 5-Fluorouridine. 5-FU + alpha-D-Ribose 1-phosphate <=> 5-Fluorouridine + Orthophosphate (R08229, EC 2.4.2.3). Catalysed by uridine phosphorylase: 135210864.
- 5-Fluorouridine => 5-Fluorouridine monophosphate. 5-Fluorouridine + ATP <=> 5-Fluorouridine monophosphate + ADP (R08232, EC 2.7.1.48). Catalysed by uridine kinase: 135221241, 135197152, 135197158.
- 5-Fluorouridine monophosphate => 5-Fluorouridine diphosphate. ATP + 5-Fluorouridine monophosphate <=> ADP + 5-Fluorouridine diphosphate (R11891, EC 2.7.4.14). Catalysed by UMP-CMP kinase: Dak1 (135221977).
- 5-Fluorouridine diphosphate => 5-Fluorodeoxyuridine diphosphate. 5-Fluorodeoxyuridine diphosphate + Thioredoxin disulfide + H2O <=> 5-Fluorouridine diphosphate + Thioredoxin (R11893, EC 1.17.4.1). Catalysed by ribonucleoside-diphosphate reductase subunit M1: RnrL (135224486); ribonucleoside-diphosphate reductase subunit M2: RnrS (135216700).
- 5-Fluorodeoxyuridine diphosphate => 5-Fluorodeoxyuridine triphosphate. ATP + 5-Fluorodeoxyuridine diphosphate <=> ADP + 5-Fluorodeoxyuridine triphosphate (R11895, EC 2.7.4.6). Catalysed by nucleoside-diphosphate kinase: nmdyn-D7 (135214510), awd (135215429).
- 5-Fluorodeoxyuridine triphosphate => 5-Fluorodeoxyuridine monophosphate. 5-Fluorodeoxyuridine triphosphate + H2O <=> 5-Fluorodeoxyuridine monophosphate + Diphosphate (R11896, EC 3.6.1.23). Catalysed by dUTP diphosphatase: dUTPase (135213103).
- 5-Fluorodeoxyuridine monophosphate => 5-Fluorodeoxyuridine diphosphate. ATP + 5-Fluorodeoxyuridine monophosphate <=> ADP + 5-Fluorodeoxyuridine diphosphate (R11892, EC 2.7.4.14). Catalysed by UMP-CMP kinase: Dak1.
- 5-Fluorouridine diphosphate => 5-Fluorouridine triphosphate. ATP + 5-Fluorouridine diphosphate <=> ADP + 5-Fluorouridine triphosphate (R11894, EC 2.7.4.6). Catalysed by nucleoside-diphosphate kinase: nmdyn-D7, awd.
- Fluorouracil (JP19/USP/INN) <=> Floxuridine (USP/INN). 5-FU + 2-Deoxy-D-ribose 1-phosphate <=> 5-Fluorodeoxyuridine + Orthophosphate (R08230, EC 2.4.2.4). Catalysed by thymidine phosphorylase: 135198684.
- Floxuridine (USP/INN) => 5-Fluorodeoxyuridine monophosphate. 5-Fluorodeoxyuridine + ATP <=> 5-Fluorodeoxyuridine monophosphate + ADP (R08233, EC 2.7.1.21). Catalysed by thymidine kinase: 135200902, 135210006.
- Fluorouracil (JP19/USP/INN) => 5-Fluorouridine monophosphate. 5-FU + 5-Phospho-alpha-D-ribose 1-diphosphate <=> 5-Fluorouridine monophosphate + Diphosphate (R08231, EC 2.4.2.10). Catalysed by uridine monophosphate synthetase: r-l (135214326).
- Mercaptopurine (INN) => 6-Thiourate. 6-Mercaptopurine + 2 H2O + 2 Oxygen <=> 6-Thiourate + 2 Hydrogen peroxide (R08235, EC 1.17.3.2). Catalysed by xanthine dehydrogenase/oxidase: 135216146, 135216406, 135216806, 135222924, 135209209, 135197714, ry (135198079).
- Mercaptopurine (INN) => 6-Methylmercaptopurine. 6-Mercaptopurine + S-Adenosyl-L-methionine <=> 6-Methylmercaptopurine + S-Adenosyl-L-homocysteine (R08236, EC 2.1.1.67). Catalysed by thiopurine S-methyltransferase: 135221027, 135197778, 135197780.
- 6-Methylmercaptopurine => 6-Methylthiopurine 5'-monophosphate ribonucleotide. 6-Methylmercaptopurine + 5-Phospho-alpha-D-ribose 1-diphosphate <=> 6-Methylthiopurine 5'-monophosphate ribonucleotide + Diphosphate (R08238, EC 2.4.2.8). Catalysed by hypoxanthine phosphoribosyltransferase: 135223701.
- Mercaptopurine (INN) => 6-Thioinosine-5'-monophosphate. 6-Mercaptopurine + 5-Phospho-alpha-D-ribose 1-diphosphate <=> 6-Thioinosine-5'-monophosphate + Diphosphate (R08237, EC 2.4.2.8). Catalysed by hypoxanthine phosphoribosyltransferase: 135223701.
- 6-Thioinosine-5'-monophosphate => 6-Methylthiopurine 5'-monophosphate ribonucleotide. 6-Thioinosine-5'-monophosphate + S-Adenosyl-L-methionine <=> 6-Methylthiopurine 5'-monophosphate ribonucleotide + S-Adenosyl-L-homocysteine (R08239, EC 2.1.1.67). Catalysed by thiopurine S-methyltransferase: 135221027, 135197778, 135197780.
- 6-Thioxanthine 5'-monophosphate => 6-Thioguanosine monophosphate. 6-Thioxanthine 5'-monophosphate + ATP + L-Glutamine + H2O <=> 6-Thioguanosine monophosphate + AMP + Diphosphate + L-Glutamate (R08244, EC 6.3.5.2). Catalysed by GMP synthase (glutamine-hydrolysing): bur (135208796).
- 6-Thioguanosine monophosphate => 6-Methylthioguanosine monophosphate. 6-Thioguanosine monophosphate + S-Adenosyl-L-methionine <=> 6-Methylthioguanosine monophosphate + S-Adenosyl-L-homocysteine (R08246, EC 2.1.1.67). Catalysed by thiopurine S-methyltransferase: 135221027, 135197778, 135197780.
- 6-Mercaptopurine ribonucleoside triphosphate => 6-Thioinosine-5'-monophosphate. 6-Mercaptopurine ribonucleoside triphosphate + H2O <=> 6-Thioinosine-5'-monophosphate + Diphosphate (R08243, EC 3.6.1.66). Catalysed by XTP/dITP diphosphohydrolase: 135198557.
- Tioguanine (INN) => 6-Thioguanosine monophosphate. Thioguanine + 5-Phospho-alpha-D-ribose 1-diphosphate <=> 6-Thioguanosine monophosphate + Diphosphate (R08245, EC 2.4.2.8). Catalysed by hypoxanthine phosphoribosyltransferase: 135223701.
- Hepatotoxins => R-S-Glutathione. Hepatotoxins + Glutathione <=> R-S-Glutathione (R11905, EC 2.5.1.18). Catalysed by glutathione S-transferase: 135198649, 135213661, 135215672, 135216903, 135217271, 135203543, 135205514, 135219678, 135206227, 135209857, 135224552, 135224554, 135210787, 135212739.
- SN-38 => SN38 glucuronide. SN-38 + UDP-glucuronate <=> SN38 glucuronide + UDP (R08259, EC 2.4.1.17). Catalysed by glucuronosyltransferase: 135213423, 135219866, 135221087, 135207970, 135213027.
- SN38 glucuronide => SN-38. SN38 glucuronide + H2O <=> SN-38 + D-Glucuronate (R08260, EC 3.2.1.31). Catalysed by beta-glucuronidase: 135213624, 135203770.
